Glycolysis/gluconeogenesis in Bacillus cereus Rock1 3
Subsystem of AGORA2 Bacillus cereus Rock1 3, a genome-scale metabolic model of Bacillus cereus Rock1 3, version 2.01. It holds 36 reactions and 70 genes.

- H2O + Salicin 6-phosphate -> 2-(Hydroxymethyl)phenol + D-Glucose 6-phosphate in the cytosol. 6-phospho-beta-glucosidase (EC 3.2.1.86), encoded by BCERE0017_RS04305 or WP_000145755.1 or BCERE0017_RS26845 or WP_000048727.1 or WP_000933780.1 or BCERE0017_RS24050.
- D-Glucose 6-phosphate <-> beta-D-glucose 6-phosphate in the cytosol. alpha-D-Glucose 6-phosphate ketol-isomerase (EC 5.3.1.9), encoded by I0K03_RS23945 or BCERE0017_RS23810.
- beta-D-glucose 6-phosphate <-> D-Fructose 6-phosphate in the cytosol. beta-D-Glucose 6-phosphate ketol-isomerase (EC 5.3.1.9), encoded by I0K03_RS23945 or BCERE0017_RS23810.
- ATP + D-Fructose 6-phosphate -> ADP + D-Fructose 1,6-bisphosphate + H+ in the cytosol. Phosphofructokinase (EC 2.7.1.11), encoded by 526981.3.4991_22.peg.
- D-Fructose 1,6-bisphosphate <-> Dihydroxyacetone phosphate + Glyceraldehyde 3-phosphate in the cytosol. Fructose-Bisphosphate Aldolase (EC 4.1.2.13), encoded by 526981.3.5697_5.peg.
- Dihydroxyacetone phosphate <-> Glyceraldehyde 3-phosphate in the cytosol. Triose-Phosphate Isomerase (EC 5.3.1.1), encoded by 526981.3.5503_45.peg.
- Glyceraldehyde 3-phosphate + H2O + NADP+ -> 3-Phospho-D-glycerate + 2 H+ + NADPH in the cytosol. glyceraldehyde-3-phosphate dehydrogenase (NADP+) irreversible, encoded by BCERE0017_RS03310.
- 3-Phospho-D-glycerate + ATP <-> 3-Phospho-D-glyceroyl phosphate + ADP in the cytosol. Phosphoglycerate Kinase (EC 2.7.2.3), encoded by 526981.3.5502_30.peg.
- 3-Phospho-D-glyceroyl phosphate <-> 2,3-bisphosphonato-D-glycerate(5-) + H+ in the cytosol. Diphosphoglyceromutase (EC 5.4.2.4), encoded by BCERE0017_RS20110.
- Glyceraldehyde 3-phosphate + NAD+ + phosphate <-> 3-Phospho-D-glyceroyl phosphate + H+ + NADH in the cytosol. Glyceraldehyde-3-Phosphate Dehydrogenase (EC 1.2.1.12, 1.2.1.59), encoded by 526981.3.5501_11.peg.
- Glyceraldehyde 3-phosphate + NADP+ + phosphate <-> 3-Phospho-D-glyceroyl phosphate + H+ + NADPH in the cytosol. D-Glyceraldehyde-3-phosphate:NADP+ oxidoreductase(phosphorylating) (EC 1.2.1.13, 1.2.1.59), encoded by 526981.3.1168_12.peg or 526981.3.5009_15.peg or 526981.3.991_12.peg.
- D-Glycerate 2-phosphate <-> 3-Phospho-D-glycerate in the cytosol. Phosphoglycerate Mutase (EC 5.4.2.1, 5.4.2.11, 5.4.2.12), encoded by 526981.3.2758_33.peg or 526981.3.5504_34.peg.
- D-Fructose 1,6-bisphosphate + H2O -> D-Fructose 6-phosphate + phosphate in the cytosol. Fructose-Bisphosphatase (EC 3.1.3.11), encoded by 526981.3.5317_10.peg or 526981.3.5694_10.peg.
- D-Glucose 6-phosphate <-> D-Fructose 6-phosphate in the cytosol. Glucose-6-Phosphate Isomerase (EC 5.3.1.9), encoded by 526981.3.5379_27.peg.
- D-Glucose 1-phosphate <-> D-Glucose 6-phosphate in the cytosol. Phosphoglucomutase (EC 5.4.2.2, 5.4.2.5, 5.4.2.8), encoded by WP_001104199.1.
- H2O + Salicin 6-phosphate -> 2-(Hydroxymethyl)phenol + beta-D-glucose 6-phosphate in the cytosol. Salicin 6 phosphate glucohydrolase (EC 3.2.1.86), encoded by (WP_000933780.1 or BCERE0017_RS24050 or WP_000048727.1 or BCERE0017_RS26845 or WP_000145755.1 or BCERE0017_RS04305) or (WP_000145755.1 or BCERE0017_RS04305 or BCERE0017_RS26845 or BCERE0017_RS24050 or WP_000933780.1 or WP_000048727.1).
- Arbutin 6-phosphate + H2O -> D-Glucose 6-phosphate + Hydroquinone in the cytosol. Arbutin 6-phosphate glucohydrolase (EC 3.2.1.86), encoded by BCERE0017_RS26845 or WP_000933780.1 or WP_000048727.1 or BCERE0017_RS24050 or BCERE0017_RS04305 or WP_000145755.1.
- Arbutin 6-phosphate + H2O -> beta-D-glucose 6-phosphate + Hydroquinone in the cytosol. Arbutin 6-phosphate glucohydrolase (EC 3.2.1.86), encoded by (BCERE0017_RS26845 or WP_000048727.1 or WP_000933780.1 or BCERE0017_RS24050 or WP_000145755.1 or BCERE0017_RS04305) or (BCERE0017_RS26845 or WP_000048727.1 or WP_000933780.1 or BCERE0017_RS24050 or BCERE0017_RS04305 or WP_000145755.1).
- Ethanol + NAD+ <-> Acetaldehyde + H+ + NADH in the cytosol. alcohol dehydrogenase (ethanol) (EC 1.1.1.1, 1.1.1.71), encoded by (WP_001215023.1 or WP_000645250.1 or WP_001158490.1 or BCERE0017_RS20540 or BCERE0017_RS10255 or WP_000643939.1 or BCERE0017_RS12320) or (WP_000643939.1 or BCERE0017_RS12320 or WP_000645250.1 or WP_001215023.1 or WP_001158490.1 or BCERE0017_RS20540 or BCERE0017_RS10255).
- Acetaldehyde + H2O + NAD+ -> Acetate + 2 H+ + NADH in the cytosol. Aldehyde Dehydrogenase (Acetaldehyde, NAD) (EC 1.2.1.3, 1.2.1.5), encoded by WP_000028364.1 or BCERE0017_RS04235 or BCERE0017_RS05745 or WP_000227310.1 or BCERE0017_RS16460 or WP_000716472.1.
- Acetate + ATP + CoA -> Acetyl-CoA + AMP + Diphosphate in the cytosol. Acetyl Coenzyme A Synthetase (EC 6.2.1.1), encoded by BCERE0017_RS21620.
- S-Acetyldihydrolipoamide + CoA <-> Acetyl-CoA + dihydrolipoamide in the cytosol. pyruvate dehydrogenase (dihydrolipoamide) reversible (EC 2.3.1.12), encoded by BCERE0017_RS18730 or BCERE0017_RS13120.
- dihydrolipoamide + NAD+ -> H+ + lipoamide + NADH in the cytosol. pyruvate dehydrogenase (dihydrolipoamide dehydrogenase) (EC 1.8.1.4), encoded by BCERE0017_RS19795 or BCERE0017_RS18735 or BCERE0017_RS13125.
- Acetaldehyde + Thiamine diphosphate <-> Hydroxy ethyl Thiamin diphosphate in the cytosol. Thiamin diphosphate carboxylase, encoded by BCERE0017_RS11245 or BCERE0017_RS11245.
- D-Glyceraldehyde + H2O + NAD+ -> D-glycerate + 2 H+ + NADH in the cytosol. aldehyde dehydrogenase D glyceraldehyde NAD, encoded by BCERE0017_RS04235 or WP_000028364.1 or BCERE0017_RS16460 or WP_000716472.1 or BCERE0017_RS05745 or WP_000227310.1.
- 6-Phospho-beta-D-glucosyl-(1,4)-D-glucose + H2O -> D-Glucose 6-phosphate + D-glucose in the cytosol. 6-phospho-beta-glucosidase (EC 3.2.1.86), encoded by (BCERE0017_RS04305 or WP_000145755.1 or BCERE0017_RS26845 or BCERE0017_RS24050 or WP_000933780.1 or WP_000048727.1) or (WP_000933780.1 or BCERE0017_RS24050 or WP_000048727.1 or BCERE0017_RS26845 or WP_000145755.1 or BCERE0017_RS04305).
- ATP + D-glucose -> ADP + D-Glucose 6-phosphate + H+ in the cytosol. Hexokinase (D-Glucose:ATP) (EC 2.7.1.1, 2.7.1.2), encoded by BCERE0017_RS20090 or glcK.
- D-Glycerate 2-phosphate <-> H2O + Phosphoenolpyruvate in the cytosol. Enolase (EC 4.2.1.11), encoded by 526981.3.5505_3.peg.
- ADP + H+ + Phosphoenolpyruvate -> ATP + Pyruvate in the cytosol. Pyruvate Kinase (EC 2.7.1.40), encoded by 526981.3.3652_36.peg or 526981.3.4992_36.peg.
- L-lactate + NAD+ <-> H+ + NADH + Pyruvate in the cytosol. L-Lactate Dehydrogenase (EC 1.1.1.27), encoded by (I0K03_RS24425 or I0K03_RS09460 or I0K03_RS23790 or BCERE0017_RS23335 or BCERE0017_RS08775 or BCERE0017_RS23075) or (I0K03_RS24425 or I0K03_RS09460 or I0K03_RS23790 or BCERE0017_RS23335 or BCERE0017_RS08775 or BCERE0017_RS23075).
- ATP + H2O + Pyruvate -> AMP + 2 H+ + Phosphoenolpyruvate + phosphate in the cytosol. phosphoenolpyruvate synthase (EC 2.7.9.2), encoded by WP_000094175.1 or BCERE0017_RS14465.
- ATP + D-Fructose 1-phosphate -> ADP + D-Fructose 1,6-bisphosphate + H+ in the cytosol. fructose-1-phosphate kinase (EC 2.7.1.56), encoded by (BCERE0017_RS17295 or WP_000640839.1) and unknown gene.
- ATP + D-Glucose 1-phosphate + H+ -> ADP alpha-D-glucoside(2-) + Diphosphate in the cytosol. glucose-1-phosphate adenylyltransferase (EC 2.7.7.27), encoded by (glgC or glgD or BCERE0017_RS23055) and BCERE0017_RS23050.
- ATP + beta D-glucose -> ADP + beta-D-glucose 6-phosphate + H+ in the cytosol. ATPD-glucose 6-phosphotransferase (EC 2.7.1.1), encoded by BCERE0017_RS20090 or glcK.
- 3-Phospho-D-erythronate <-> H2O + Phosphoenol-4-deoxy-3-tetrulosonate in the cytosol. 3-Phospho-D-erythronate hydro-lyase, encoded by WP_000403449.1 or BCERE0017_RS22980.
- ATP + D-Tagatose 6-phosphate -> ADP + H+ + D-Tagatose 1,6-biphosphate in the cytosol. Phosphofructokinase (EC 2.7.1.11), encoded by (unknown gene and (BCERE0017_RS17295 or WP_000640839.1)) or BCERE0017_RS21945 or (BCERE0017_RS00050 or BCERE0017_RS00045 or I0K03_RS00105) or WP_002092934.1.

Genes: BCERE0017_RS04305, WP_000145755.1, BCERE0017_RS26845, WP_000048727.1, WP_000933780.1, BCERE0017_RS24050, BCERE0017_RS21620, WP_001215023.1, WP_000645250.1, WP_001158490.1, BCERE0017_RS20540, BCERE0017_RS10255, WP_000643939.1, BCERE0017_RS12320, WP_000028364.1, BCERE0017_RS04235, BCERE0017_RS05745, WP_000227310.1, BCERE0017_RS16460, WP_000716472.1, BCERE0017_RS20110, BCERE0017_RS03310, 526981.3.5505_3.peg, 526981.3.5697_5.peg, 526981.3.5317_10.peg, 526981.3.5694_10.peg, BCERE0017_RS17295, WP_000640839.1, I0K03_RS23945, BCERE0017_RS23810, 526981.3.5501_11.peg, 526981.3.1168_12.peg, 526981.3.5009_15.peg, 526981.3.991_12.peg, glgC, glgD, BCERE0017_RS23055, BCERE0017_RS23050, BCERE0017_RS20090, glcK, I0K03_RS24425, I0K03_RS09460, I0K03_RS23790, BCERE0017_RS23335, BCERE0017_RS08775, BCERE0017_RS23075, BCERE0017_RS18730, BCERE0017_RS13120, BCERE0017_RS19795, BCERE0017_RS18735, BCERE0017_RS13125, WP_000403449.1, BCERE0017_RS22980, 526981.3.4991_22.peg, BCERE0017_RS21945, BCERE0017_RS00050, BCERE0017_RS00045, I0K03_RS00105, WP_002092934.1, 526981.3.5379_27.peg, 526981.3.5502_30.peg, 526981.3.2758_33.peg, 526981.3.5504_34.peg, WP_001104199.1, WP_000094175.1, BCERE0017_RS14465, 526981.3.3652_36.peg, 526981.3.4992_36.peg, BCERE0017_RS11245, 526981.3.5503_45.peg